A KEGG organism pathway
Organism: Sulfitobacter dubius (Prokaryotes > Bacteria > Alphaproteobacteria > Sulfitobacter)
Genes are placed on KEGG's reference pathway by orthology. The organism may not use every step.
Only part of this genome's gene assignments is listed here.

Reaction sequence 1 (genes listed for only part of it)
(1) UDP-N-acetyl-alpha-D-glucosamine => UDP-3-O-(3-hydroxytetradecanoyl)-N-acetylglucosamine. (3R)-3-Hydroxytetradecanoyl-[acyl-carrier protein] + UDP-N-acetyl-alpha-D-glucosamine <=> Acyl-carrier protein + UDP-3-O-(3-hydroxytetradecanoyl)-N-acetylglucosamine (R04567, EC 2.3.1.129). Catalysed by UDP-N-acetylglucosamine acyltransferase: lpxA (R1T39_04140).
(2) UDP-3-O-(3-hydroxytetradecanoyl)-N-acetylglucosamine => UDP-3-O-(3-hydroxytetradecanoyl)-D-glucosamine. UDP-3-O-(3-hydroxytetradecanoyl)-N-acetylglucosamine + H2O <=> UDP-3-O-(3-hydroxytetradecanoyl)-D-glucosamine + Acetate (R04587, EC 3.5.1.108). Catalysed by UDP-3-O-[3-hydroxymyristoyl] N-acetylglucosamine deacetylase: lpxC (R1T39_05680).
(3) UDP-3-O-(3-hydroxytetradecanoyl)-D-glucosamine => UDP-2,3-bis(3-hydroxytetradecanoyl)glucosamine. UDP-3-O-(3-hydroxytetradecanoyl)-D-glucosamine + (3R)-3-Hydroxytetradecanoyl-[acyl-carrier protein] <=> UDP-2,3-bis(3-hydroxytetradecanoyl)glucosamine + Acyl-carrier protein (R04550, EC 2.3.1.191). Catalysed by UDP-3-O-[3-hydroxymyristoyl] glucosamine N-acyltransferase: lpxD (R1T39_03045).
(4) UDP-2,3-bis(3-hydroxytetradecanoyl)glucosamine => Lipid X. UDP-2,3-bis(3-hydroxytetradecanoyl)glucosamine + H2O <=> UMP + Lipid X (R04549, EC 3.6.1.54). Catalysed by UDP-2,3-diacylglucosamine hydrolase: lpxI (R1T39_04135).
(5) UDP-2,3-bis(3-hydroxytetradecanoyl)glucosamine + Lipid X => Lipid A disaccharide. UDP-2,3-bis(3-hydroxytetradecanoyl)glucosamine + Lipid X <=> UDP + Lipid A disaccharide (R04606, EC 2.4.1.182). Catalysed by lipid-A-disaccharide synthase: lpxB (R1T39_04130).
(6) Lipid A disaccharide => 2,3,2'3'-Tetrakis(3-hydroxytetradecanoyl)-D-glucosaminyl-1,6-beta-D-glucosamine 1,4'-bisphosphate. ATP + Lipid A disaccharide <=> ADP + 2,3,2'3'-Tetrakis(3-hydroxytetradecanoyl)-D-glucosaminyl-1,6-beta-D-glucosamine 1,4'-bisphosphate (R04657, EC 2.7.1.130). Catalysed by tetraacyldisaccharide 4'-kinase: lpxK (R1T39_12185).
(7) 2,3,2'3'-Tetrakis(3-hydroxytetradecanoyl)-D-glucosaminyl-1,6-beta-D-glucosamine 1,4'-bisphosphate => 3-Deoxy-D-manno-octulosonyl-lipid IV(A). Reaction R04658.
(8) 3-Deoxy-D-manno-octulosonyl-lipid IV(A) => KDO2-lipid IVA. Reaction R05074.
(9) KDO2-lipid IVA => Lauroyl-KDO2-lipid IV(A). Reaction R05146.
(10) Lauroyl-KDO2-lipid IV(A) => KDO2-lipid A. Reaction R05075.

This pathway is Lipopolysaccharide biosynthesis - Sulfitobacter dubius.
KEGG pathway sdub00540
Class: Metabolism > Glycan biosynthesis and metabolism

Lipopolysaccharide (LPS) is the major component of the outer membrane of Gram-negative bacteria consisting of three domains: a hydrophobic anchor called lipid A, a non-repeating core oligosaccharide (OS) and a repetitive glycan polymer called O-antigen or O-polysaccharide (O-PS). The enzymes for the biosynthesis of lipid A are well conserved among Gram-negative bacterial species. The core OS connecting lipid A with O-antigen is divided into inner and outer parts. Five core types, K-12 and R1-R4, are identified in Escherichia coli, with the common inner part composed of Kdo (ketodeoxyoctulosonic acid) and Hep (heptose) residues and the outer part made of various sugar residues. O-antigen is the most variable part used for serotyping of pathogenic Escherichia coli, where about 170 types are known. All three domains are involved in toxicity, pathogenicity, antimicrobial resistance and other activities.
